Esr1
Organism: Mus musculus (translated from human by orthology)
Identifier: P19785
Protein name: Estrogen receptor

Regulation collected from pathway and interaction resources:
1. Ncoa1 (Nuclear receptor coactivator 1) activates Esr1 [BioGRID, HINT, HPRD, IntAct, KEGG, LMPID, Lit-BM-17, MPPI, SIGNOR, SPIKE, Wang; PMID 10598586, 9427757, 10409727, 10454579, 10731636, 10760302, 11003650, 11014206, 11113179, 11250900, 11358671, 11682626, 11867769, 12554772, 12630920, 12714702, 12738788, 15140878, 16606617, 16957778, 17363140, 17627277, 18451880, 22927406, 23874500, 23975195, 25260197, 25500867, 37037140, 9121466, 9192892, 9192902, 9259327, 9773983, 11165056, 11078741, 9482670, 12574227, 14715875, 15604093, 20608937, 26487511, 9774463, 16713569]
2. Aurka (Aurora kinase A) activates Esr1 [PhosphoSite, SIGNOR, Sparser, iPTMnet; PMID 10949034, 11108261, 11139588, 11432835, 11507039, 15528270, 15778291, 16113102, 16168121, 16741565, 17068199, 17158758, 18367407, 18984578, 19104930, 19887647, 19940156, 20418363, 21602804, 22826433, 23390529, 23861392, 24166501, 24449872, 26522726, 31059536, 31120927, 33542078, 34810200, 7838153, 9337862, 9528769]
3. Src (Proto-oncogene tyrosine-protein kinase Src) activates Esr1 [BioGRID, Cui2007, HINT, HPRD, HPRD-phos, IntAct, KEGG, Li2012, Lit-BM-17, NetPath, PhosphoPoint, PhosphoSite, REACH, RLIMS-P, SIGNOR, Sparser, Wang, iPTMnet, phosphoELM; PMID 15784253, 10454579, 11013076, 12630920, 12736255, 14766010, 14963108, 15140878, 16957778, 17043237, 17284441, 17363140, 17627277, 17921256, 18451880, 22328528, 23065768, 24498420, 7539106, 15020686, 17400812, 11032808, 22865929, 25275301, 25597633, 27472465, 30148069, 31015428, 32532126, 33316954, 9500442]
4. Chuk activates Esr1 [HPRD, InnateDB, PhosphoPoint, PhosphoSite, SIGNOR, Sparser, iPTMnet, phosphoELM; PMID 15808510, 12093745, 12466266, 14764652, 14977836, 15355923, 15461668, 15784730, 15831449, 15913882, 15919818, 16223974, 17047081, 17384676, 17466625, 19940281, 20103631, 20696772, 27765908, 28423697, 7476978, 7491495]
5. Pak1 activates Esr1 [BioGRID, HINT, HPRD, HPRD-phos, InnateDB, PhosphoNetworks, PhosphoPoint, PhosphoSite, REACH, RLIMS-P, SIGNOR, Sparser, Wang, iPTMnet, phosphoELM; PMID 16452229, 12374744, 15193262, 15178330, 16778166, 17604944, 18521086, 18755239, 19205871, 19557173, 20179234, 21893191, 22295213, 22595609, 24505617, 24529727, 25447917, 26554417, 26944939, 27003261, 28978098]
6. Ep300 (Histone acetyltransferase p300) acts on Esr1 [BioGRID, DIP, HINT, HPRD, Lit-BM-17, SPIKE, Wang, iPTMnet; PMID 20388208, 8799122, 11581164, 11782371, 11867769, 12479814, 12714702, 12738788, 14761960, 15308690, 16645043, 19887647, 20348541, 25728767, 12574227, 18765668, 19838210, 22227247, 23065768, 16713569]
7. Akt1 (RAC-alpha serine/threonine-protein kinase) activates Esr1 [HPRD, HPRD-phos, KEGG-MEDICUS, NetworKIN, PhosphoPoint, PhosphoSite, REACH, SIGNOR, Sparser, iPTMnet, phosphoELM; PMID 11139588, 11432835, 11507039, 17570479, 7838153, 9528769, 12374744, 15193262, 15604293, 16452229, 17627277, 18521086, 20179234, 26272591, 26554417, 26944939, 11108261, 23169992]
8. Mapk1 (Mitogen-activated protein kinase 1) activates Esr1 [BioGRID, HINT, HPRD, InnateDB, KEGG, KEGG-MEDICUS, PhosphoPoint, PhosphoSite, REACH, SIGNOR, Sparser, Wang, iPTMnet, phosphoELM; PMID 7495695, 11358671, 12093745, 15655247, 9528769, 10409727, 10949034, 12118371, 15059947, 15461668, 15528270, 16076840, 7491495, 7838153, 12466266, 17615152, 18372406]
9. Rps6ka1 activates Esr1 [HPRD, HPRD-phos, PhosphoPoint, PhosphoSite, REACH, SIGNOR, Sparser, iPTMnet, phosphoELM; PMID 11139588, 11432835, 11507039, 12093745, 9528769, 10949034, 12118371, 15059947, 15461668, 15528270, 16076840, 7491495, 7838153, 10411321, 21531565, 25336146, 30034315]
10. Cdk7 (Cyclin-dependent kinase 7) activates Esr1 [HPRD, HPRD-phos, PhosphoNetworks, PhosphoPoint, PhosphoSite, REACH, SIGNOR, Sparser, iPTMnet, phosphoELM; PMID 15461668, 10949034, 12093745, 12118371, 15059947, 15528270, 16076840, 7491495, 7838153, 9528769, 21328450, 23850489, 28423697, 30257348, 32340192]
11. Gsk3b (Glycogen synthase kinase-3 beta) activates Esr1 [BEL-Large-Corpus, HPRD, NetworKIN, PhosphoNetworks, PhosphoPoint, PhosphoSite, REACH, RLIMS-P, SIGNOR, Sparser, iPTMnet, phosphoELM; PMID 10428798, 10949034, 12093745, 12118371, 15059947, 15461668, 15528270, 16076840, 17570479, 7491495, 7838153, 8308015, 9528769, 15212693, 17609434]
12. Mapk3 (Mitogen-activated protein kinase 3) activates Esr1 [BEL-Large-Corpus, HPRD, KEGG-MEDICUS, PhosphoNetworks, PhosphoPoint, PhosphoSite, SIGNOR, Wang, iPTMnet, phosphoELM; PMID 12118371, 10949034, 12093745, 15059947, 15461668, 15528270, 16076840, 7491495, 7838153, 9528769, 14680484, 15212693, 17615152, 18372406]
13. Brca1 (Breast cancer type 1 susceptibility protein homolog) inhibits Esr1 [BioGRID, HINT, HPRD, IntAct, REACH, SPIKE, Wang; PMID 11493692, 11244506, 12400015, 15674350, 16061635, 16260778, 17392432, 27977889, 29367421, 10334989, 18997820, 16713569]
14. Nrip1 (Nuclear receptor-interacting protein 1) activates (majority of sources) or inhibits Esr1 [BioGRID, Cui2007, HINT, HPRD, LMPID, Lit-BM-17, SignaLink3, Wang; PMID 7641693, 16439465, 8887632, 9115274, 9192902, 11078741, 16990259, 21182203, 26153859, 26166704, 12554755, 23331499]
15. Esr2 (Estrogen receptor beta) activates (majority of sources) or inhibits Esr1 [Cui2007, HINT, HPRD, Lit-BM-17, REACH, SignaLink3, Wang; PMID 10706629, 12630920, 19022902, 9473491, 19746436, 21182203, 20397301, 24707871, 29867480, 10022879, 23331499]
16. Mapkapk2 (MAP kinase-activated protein kinase 2) acts on Esr1 [PhosphoSite, phosphoELM; PMID 10949034, 12093745, 12118371, 15059947, 15461668, 15528270, 16076840, 7491495, 7838153, 9528769]
17. Crebbp activates Esr1 [Cui2007, HINT, HPRD, LMPID, Lit-BM-17, Wang; PMID 11113179, 11782371, 14766010, 9192902, 8616895, 16417649, 17400812, 18765668]
18. Ddx17 activates Esr1 [HINT, Lit-BM-17, SPIKE; PMID 11250900, 12738788, 20348541, 21182205, 19995069, 20663877, 25604459, 19718048]
19. Rps6ka3 (Ribosomal protein S6 kinase alpha-3) activates Esr1 [HPRD, HPRD-phos, InnateDB, NetworKIN, PhosphoPoint, PhosphoSite, REACH, SIGNOR, Sparser, Wang, iPTMnet, phosphoELM; PMID 11139588, 11432835, 11507039, 9528769, 17570479, 7838153, 19112174, 23936765]
20. Ar (Androgen receptor) activates Esr1 [CancerCellMap, HPRD, NetPath, REACH, SPIKE, SignaLink3; PMID 11000528, 12389206, 11032808, 26487496, 16713569, 18988627, 23331499]
21. Calm1 (Calmodulin-1) acts on Esr1 [ACSN, BioGRID, CellTalkDB, HINT, HPRD; PMID 15657064, 16396959, 16998587, 22275375, 11981030, 28174300, 34591612]
22. Csnk2a1 (Casein kinase II subunit alpha) inhibits Esr1 [HPRD, PhosphoSite, SIGNOR, Sparser, iPTMnet, phosphoELM; PMID 11139588, 11432835, 11507039, 7838153, 9528769, 20043841, 26703694]
23. Lck (Proto-oncogene tyrosine-protein kinase LCK) activates Esr1 [HPRD, HPRD-phos, PhosphoPoint, PhosphoSite, REACH, SIGNOR, Wang, iPTMnet, phosphoELM; PMID 7539106, 10571988, 11145737, 25386784, 27748765, 9500442, 10751636]
24. Pgr (Progesterone receptor) activates (majority of sources) or inhibits Esr1 [Cui2007, HINT, HPRD, IntAct, Lit-BM-17, REACH, SIGNOR, SignaLink3, Wang; PMID 12612073, 22396492, 26153859, 16168121, 11000528, 18988627, 23331499]
25. Ahr activates Esr1 [BioGRID, HINT, HPRD, Wang; PMID 12612060, 15837795, 17392787, 19460354, 9611253, 10620335]
26. Csnk2a2 (Casein kinase II subunit alpha') acts on Esr1 [PhosphoPoint, PhosphoSite, RLIMS-P; PMID 11139588, 11432835, 11507039, 7838153, 9528769, 26703694]
27. Ncor1 inhibits Esr1 [BioGRID, Cui2007, HINT, HPRD, KEGG, Lit-BM-17, SPIKE, Wang; PMID 12145334, 12738788, 16469706, 17400812, 21182203, 16713569]
28. Phb2 (Prohibitin-2) inhibits Esr1 [BioGRID, Cui2007, HINT, HPRD, Lit-BM-17, Wang; PMID 10938099, 10359819, 12943695, 15140878, 17932104, 26052702]
29. Trim24 (Transcription intermediary factor 1-alpha) acts on Esr1 [BioGRID, HINT, HPRD, IntAct, PhosphoPoint; PMID 10598587, 21164480, 8598193, 9115274, 9259327, 9632676]
30. Cdk2 (Cyclin-dependent kinase 2) activates Esr1 [HPRD, NetworKIN, PhosphoSite, SIGNOR, dbPTM, iPTMnet, phosphoELM; PMID 17570479, 22431515, 23770852, 10428798, 23390529]
31. Egfr (Epidermal growth factor receptor) activates Esr1 [HPRD, PhosphoPoint, REACH, SIGNOR, SPIKE, SignaLink3; PMID 11887937, 20809984, 16713569, 17284441, 23331499]
32. Mnat1 (CDK-activating kinase assembly factor MAT1) activates Esr1 [HPRD, PhosphoSite, SIGNOR, iPTMnet, phosphoELM; PMID 10949034, 12527756, 8308015, 10428798, 16076840]
33. Mta1 (Metastasis-associated protein MTA1) inhibits Esr1 [BioGRID, HINT, HPRD, SPIKE, Wang; PMID 16807247, 11146623, 12167865, 12639951, 18451880]
34. Ncor2 inhibits Esr1 [BioGRID, Cui2007, HINT, HPRD, Lit-BM-17, Wang; PMID 9171229, 12738788, 9702189, 14715875, 20392877]
35. Nr0b2 (Nuclear receptor subfamily 0 group B member 2) activates (majority of sources) or inhibits Esr1 [BioGRID, Cui2007, HINT, HPRD, Lit-BM-17, SIGNOR, SignaLink3, Wang; PMID 11861507, 9773978, 18988627, 21071413, 23331499]
36. Rara (Retinoic acid receptor alpha) activates Esr1 [HINT, HPRD, SignaLink3; PMID 17641689, 25303530, 9717844, 23331499, 9841885]
37. Rps6ka2 (Ribosomal protein S6 kinase alpha-2) acts on Esr1 [HPRD, PhosphoPoint, PhosphoSite, phosphoELM; PMID 11139588, 11432835, 11507039, 7838153, 9528769]
38. Ccnd1 (G1/S-specific cyclin-D1) activates Esr1 [HINT, HPRD, Lit-BM-17, Wang; PMID 11073968, 15808510, 16061635, 9039267]
39. Foxo3 (Forkhead box protein O3) activates Esr1 [HINT, HPRD, IntAct, SPIKE; PMID 11435445, 18312651, 15367686, 16807346]
40. Igf1r acts on Esr1 [BioGRID, HPRD, InnateDB, PhosphoPoint, PhosphoSite; PMID 26348925, 10749889, 16113100, 14764897]
41. Mapk14 (Mitogen-activated protein kinase 14) activates Esr1 [HPRD, HPRD-phos, KEGG, NCI-PID, PhosphoNetworks, PhosphoPoint, PhosphoSite, RLIMS-P, SIGNOR, Wang, iPTMnet, phosphoELM; PMID 12138194, 23216744, 15879307, 22431515]
42. Rps6kb1 (Ribosomal protein S6 kinase beta-1) activates Esr1 [HPRD, KEGG, PhosphoSite, REACH, SIGNOR, Sparser, iPTMnet, phosphoELM; PMID 19925796, 23460185, 29128895, 7838153]
43. Tada3 (Transcriptional adapter 3) activates Esr1 [BioGRID, Lit-BM-17, SPIKE, Wang; PMID 12034840, 18089809, 20413580, 16713569]
44. Abl1 (Tyrosine-protein kinase ABL1) activates Esr1 [PhosphoSite, SIGNOR, SPIKE, iPTMnet, phosphoELM; PMID 20101225, 30692633, 20841568]
45. Erbb2 (Receptor tyrosine-protein kinase erbB-2) activates Esr1 [HPRD, PhosphoPoint, REACH, SIGNOR, SignaLink3; PMID 15173068, 22419892, 23331499]
46. Ikbke (Inhibitor of nuclear factor kappa-B kinase subunit epsilon) activates Esr1 [HPRD, PhosphoSite, REACH, RLIMS-P, SIGNOR, iPTMnet, phosphoELM; PMID 19940156, 20863366, 23816933]
47. Jun (Transcription factor Jun) activates Esr1 [BioGRID, HPRD, SPIKE, Wang; PMID 11477071, 17317669, 16713569]
48. Nr2c2 (Nuclear receptor subfamily 2 group C member 2) activates Esr1 [HPRD, SignaLink3; PMID 11844790, 10611280, 23331499]
49. Ppargc1a (Peroxisome proliferator-activated receptor gamma coactivator 1-alpha) activates Esr1 [Cui2007, HINT, HPRD, Wang; PMID 10748020, 12522104, 18441008]
50. Prkaca (cAMP-dependent protein kinase catalytic subunit alpha) activates (majority of sources) or inhibits Esr1 [HPRD, KEGG, PhosphoPoint, PhosphoSite, SIGNOR, iPTMnet, phosphoELM; PMID 9891036, 22266331, 15193262]
51. Rxra (Retinoic acid receptor RXR-alpha) activates Esr1 [HPRD, SignaLink3; PMID 9717844, 23331499, 9841885]
52. Setd7 (Histone-lysine N-methyltransferase SETD7) activates Esr1 [HINT, SPIKE; PMID 18471979, 24101509, 18784729]
53. Smarca4 (SWI/SNF-related matrix-associated actin-dependent regulator of chromatin subfamily A member 4) activates Esr1 [Cui2007, HINT, HPRD, Lit-BM-17, SPIKE, Wang; PMID 11003650, 18451880, 9099865]
54. Akap13 (A-kinase anchor protein 13) acts on Esr1 [HPRD, Lit-BM-17, Sparser; PMID 9627117, 26272591]
55. Atad2 activates Esr1 [BioGRID, DIP, HINT, HPRD, IntAct, Lit-BM-17, SPIKE; PMID 17998543, 25640309]
56. E2f4 (Transcription factor E2F4) inhibits Esr1 [ACSN, SPIKE; PMID 12789259, 18319725]
57. E2f5 (Transcription factor E2F5) inhibits Esr1 [ACSN, SPIKE; PMID 12789259, 18319725]
58. Jak2 (Tyrosine-protein kinase JAK2) inhibits Esr1 [NetPath, SIGNOR; PMID 19876927, 21907792]
59. Kmt2d (Histone-lysine N-methyltransferase 2D) activates Esr1 [HPRD, SIGNOR, SPIKE; PMID 16603732, 17145710]
60. Mpg (DNA-3-methyladenine glycosylase) inhibits Esr1 [HPRD, SPIKE; PMID 14761960, 17129768]
61. Mtor (Serine/threonine-protein kinase mTOR) activates Esr1 [PhosphoSite, SIGNOR, Sparser, iPTMnet; PMID 34711683, 26522726]
62. Nr0b1 (Nuclear receptor subfamily 0 group B member 1) activates (majority of sources) or inhibits Esr1 [Cui2007, HPRD, SignaLink3, Wang; PMID 11053406, 23331499]
63. Pak4 (Serine/threonine-protein kinase PAK 4) activates Esr1 [PhosphoSite, RLIMS-P, SIGNOR, Sparser, iPTMnet; PMID 26554417, 30177834]
64. Pias1 (E3 SUMO-protein ligase PIAS1) activates Esr1 [DIP, HPRD, Lit-BM-17, Wang; PMID 11117529, 15666801]
65. Prkdc (DNA-dependent protein kinase catalytic subunit) activates Esr1 [REACH, RLIMS-P, SIGNOR, Sparser; PMID 20219974, 23850489]
66. Prmt1 (Protein arginine N-methyltransferase 1) acts on Esr1 [HPRD, dbPTM; PMID 11050077, 18657504]
67. Safb inhibits Esr1 [HINT, HPRD, MPPI, Wang; PMID 10707955, 15066997]
68. Sgk3 (Serine/threonine-protein kinase Sgk3) activates Esr1 [BioGRID, Wang; PMID 21084382, 25223786]
69. Smad3 (SMAD family member 3) activates Esr1 [HPRD, NetPath, SPIKE, SignaLink3, Wang; PMID 11555647, 23331499]
70. Tdg (G/T mismatch-specific thymine DNA glycosylase) activates Esr1 [HPRD, SPIKE; PMID 12874288, 17129768]
71. Tp53 (Cellular tumor antigen p53) activates Esr1 [HPRD, SPIKE, Wang; PMID 10766163, 16713569]
72. Bard1 (BRCA1-associated RING domain protein 1) inhibits Esr1 [SIGNOR; PMID 25740706]
73. Cdk1 (Cyclin-dependent kinase 1) acts on Esr1 [HPRD, NetworKIN, PhosphoSite, phosphoELM; PMID 17570479]
74. Dusp22 (Dual specificity protein phosphatase 22) inhibits Esr1 [DEPOD, SIGNOR; PMID 17384676]
75. Erbb4 (Receptor tyrosine-protein kinase erbB-4) activates Esr1 [SPIKE; PMID 16912174]
76. Foxm1 activates Esr1 [SPIKE, Wang; PMID 16809346]
77. Ggnbp2 (Gametogenetin-binding protein 2) inhibits Esr1 [SIGNOR; PMID 27357812]
78. Gtf2h1 acts on Esr1 [HPRD, SIGNOR; PMID 10949034]
79. Gtf2h2 activates Esr1 [SIGNOR, iPTMnet; PMID 10949034]
80. Map3k1 acts on Esr1 [PhosphoPoint, SPIKE; PMID 15556606]
81. Mapk11 (Mitogen-activated protein kinase 11) activates Esr1 [NCI-PID, Wang; PMID 12138194]
82. Mapk8 activates Esr1 [HPRD, KEGG, NetworKIN, PhosphoSite, phosphoELM; PMID 17570479]
83. Mat1a (S-adenosylmethionine synthase isoform type-1) inhibits Esr1 [SPIKE; PMID 11146623]
84. Mknk2 (MAP kinase-interacting serine/threonine-protein kinase 2) acts on Esr1 [HPRD, PhosphoPoint; PMID 11013076]
85. Mms19 (MMS19 nucleotide excision repair protein homolog) inhibits Esr1 [HPRD, Wang; PMID 11279242]
86. Nr2c1 (Nuclear receptor subfamily 2 group C member 1) inhibits Esr1 [HPRD, Wang; PMID 12093804]
87. Otub1 (Ubiquitin thioesterase OTUB1) inhibits Esr1 [SIGNOR; PMID 19383985]
88. Pak6 (Serine/threonine-protein kinase PAK 6) acts on Esr1 [HPRD, PhosphoPoint; PMID 11773441]
89. Pou4f1 (POU domain, class 4, transcription factor 1) activates Esr1 [HPRD, Lit-BM-17, SIGNOR; PMID 9448000]
90. Pou4f2 (POU domain, class 4, transcription factor 2) activates Esr1 [HPRD, Lit-BM-17, SIGNOR; PMID 9448000]
91. Prmt6 (Protein arginine N-methyltransferase 6) activates Esr1 [SPIKE; PMID 20047962]
92. Ptpn1 (Tyrosine-protein phosphatase non-receptor type 1) acts on Esr1 [DEPOD, DOMINO, HPRD, SPIKE; PMID 7539106]
93. Ptpn3 (Tyrosine-protein phosphatase non-receptor type 3) activates Esr1 [SIGNOR; PMID 26079946]
94. Ptpn6 (Tyrosine-protein phosphatase non-receptor type 6) acts on Esr1 [DEPOD, HPRD, SPIKE; PMID 7539106]
95. Rbx1 (E3 ubiquitin-protein ligase RBX1) inhibits Esr1 [SIGNOR; PMID 20130088]
96. Trim28 (Transcription intermediary factor 1-beta) acts on Esr1 [HPRD, PhosphoPoint; PMID 9774463]
97. Txn (Thioredoxin) activates Esr1 [SPIKE; PMID 19737086]
98. Signalling regulators without a cited paper, each activates Esr1: Akt3 [KEGG, KEGG-MEDICUS]; Atf2, Bmp6, Ccdc62, Fgf7, Pik3cg, Ptma, Sncg, Tfap2c, Vav3 [Wang]; Ephb2 [KEGG]; Fos [KEGG, Wang]; Pold3, Sra1 [Cui2007, Wang]; Rps6ka6 [HPRD, KEGG, PhosphoSite, phosphoELM]
99. Signalling regulators without a cited paper, each inhibits Esr1: Cd82, Klf5, Mgmt, Nr1i3, Nr3c1, Prdm1 [Wang]
100. Signalling regulators without a cited paper, each acts on Esr1: Cdk10, Cdk11b, Cdk12, Cdk16, Cdk17, Cdk18, Cdk19, Cdk20, Cdk4, Cdk5, Cdk6, Cdk8, Cdk9, Mapk15, Mapk4, Mapk6, Mapk7, Mapk9, Nlk, Rps6ka4, Rps6ka5, Rskr [HPRD, PhosphoSite, phosphoELM]; Csnk1e [PhosphoPoint]; Prkx [PhosphoSite, phosphoELM]; Tbk1 [PhosphoSite, iPTMnet]; Tyr [dbPTM]
101. Esr1 (Estrogen receptor) induces transcription of Esr1 [ExTRI, HTRIdb, NTNU.Curated, PAZAR, ReMap, TRRUST, DoRothEA confidence A; PMID 15171726, 16288053, 16326419, 16464951, 16497810, 16507095, 16636675, 16679312, 16690106, 16809346, 17083744, 17130524, 17172825, 17369819, 17478088, 17511620, 17575143, 17609434, 17875680, 17932104, 17951260, 18000219, 18383888, 18450422, 18451179, 18457947, 18593897, 18703630, 18708366, 18784357, 19001520, 19207817, 19263197, 19287951, 19351845, 19458056, 19584281, 19763504, 19933843, 19946334, 20080637, 20101232, 20103625, 20130088, 20180843, 20185823, 20215511, 20300195, 20388878, 20460377, 20926584, 20946668, 21118977, 21191649, 21256200, 21267694, 21282336, 21458421, 21655924, 21690342, 21763263, 21901488, 21946067, 22056872, 22125492, 22174013, 22227247, 22359603, 22457607, 22521644, 22558281, 22622808, 22662208, 22808167, 22870269, 22962310, 22976807, 23042805, 23145106, 23183181, 23242655, 23285017, 23322423, 23379261, 23493398, 23592396, 23626833, 23725356, 23744764, 23814048, 24049078, 24277692, 24284820, 24495356, 24639548, 2720778, 3754034, 7639112, 7669725, 7708056, 7891714, 8168078, 8240974, 8300756, 8391813, 8732679, 8776731, 8885246, 9113991, 9393950, 9513045, 9658402, 9731704, 9738013, 9772278, 9815978, 9914163, 9914518, 18414489]
102. Sp1 induces transcription of Esr1 [ExTRI, RegNetwork, TRED, TRRUST, DoRothEA confidence A; PMID 10982795, 11345900, 12237165, 12429135, 15691879, 18006846, 19351845, 21191649, 21235772, 22622808, 23209644]
103. Dnmt1 (DNA (cytosine-5)-methyltransferase 1) represses transcription of Esr1 [ExTRI, FANTOM4, SIGNOR, TRRUST, DoRothEA confidence A; PMID 12789259, 15746193, 17172825, 19001520, 20946668, 21655924, 22558281, 22975348, 23242655, 24058781]
104. Tfap2c (Transcription factor AP-2 gamma) induces transcription of Esr1 [ExTRI, FANTOM4, IntAct, NTNU.Curated, PAZAR, ReMap, RegNetwork, TRED, TRRUST, DoRothEA confidence A; PMID 10497269, 11278455, 17875680, 19458056, 20629094, 24413532, 24639548, 7891714, 9113991]
105. Tp53 (Cellular tumor antigen p53) induces transcription of Esr1 [ExTRI, PAZAR, RegNetwork, TRED, TRRUST, DoRothEA confidence A; PMID 15012604, 19351845, 20696891, 21191649, 21655924]
106. Foxo3 (Forkhead box protein O3) induces transcription of Esr1 [DoRothEA-A, ExTRI, IntAct, NTNU.Curated, PAZAR, TFe, DoRothEA confidence A; PMID 16807346, 16809346, 17575143, 24062311]
107. Hdac1 (Histone deacetylase 1) represses transcription of Esr1 [SIGNOR, TRRUST; PMID 18316616, 20101232, 21655924, 23242655]
108. Mta1 (Metastasis-associated protein MTA1) represses transcription of Esr1 [ExTRI, GEREDB, TRRUST; PMID 11146623, 12527756, 15226262, 24413532]
109. Pgr (Progesterone receptor) induces transcription of Esr1 [ARACNe-GTEx, DoRothEA-A, ExTRI, HTRI, HTRIdb, NTNU.Curated, ReMap, TRRUST, DoRothEA confidence A; PMID 11014241, 16982776, 19147702, 23322423]
110. Stat5a (Signal transducer and activator of transcription 5A) induces transcription of Esr1 [ExTRI, HOCOMOCO, KEGG, RegNetwork, TFactS, TRED, TRRUST, DoRothEA confidence A; PMID 11682624, 11682625, 11731618, 22201800]
111. E2f4 (Transcription factor E2F4) represses transcription of Esr1 [ExTRI, HTRIdb, NTNU.Curated; PMID 12789259, 20946668, 17531812]
112. Foxa1 (Hepatocyte nuclear factor 3-alpha) induces transcription of Esr1 [DoRothEA-A, GEREDB, PAZAR, ReMap, TRRUST, DoRothEA confidence A; PMID 20501593, 21572391, 24290378]
113. Gata3 (Trans-acting T-cell-specific transcription factor GATA-3) induces transcription of Esr1 [ExTRI, PAZAR, ReMap, TRRUST, DoRothEA confidence A; PMID 17616709, 20068169, 20130088]
114. Mecp2 (Methyl-CpG-binding protein 2) represses transcription of Esr1 [FANTOM4, SIGNOR, TRRUST, DoRothEA confidence A; PMID 15870696, 21655924, 23242655]
115. Myc (Myc proto-oncogene protein) induces transcription of Esr1 [ExTRI, KEGG; PMID 15073177, 19095746, 23145106]
116. Ncor1 represses transcription of Esr1 [ExTRI, TRRUST; PMID 20101232, 22622808, 9702189]
117. Brca1 (Breast cancer type 1 susceptibility protein homolog) induces transcription of Esr1 [NTNU.Curated, TRRUST; PMID 18000219, 20060929]
118. Foxm1 induces transcription of Esr1 [DoRothEA-A, ExTRI, GEREDB, IntAct, NTNU.Curated, PAZAR, ReMap, TFe, DoRothEA confidence A; PMID 16809346, 17875680]
119. Pou2f1 induces transcription of Esr1 [ExTRI, NTNU.Curated; PMID 18000219, 20215511]
120. Stat5b (Signal transducer and activator of transcription 5B) induces transcription of Esr1 [ExTRI, KEGG, RegNetwork, TFactS, TRED, TRRUST, DoRothEA confidence A; PMID 11682625, 11731618]
121. Twist1 (Twist-related protein 1) represses transcription of Esr1 [ExTRI, IntAct, NTNU.Curated, TRRUST, DoRothEA confidence A; PMID 22056872, 22457607]
122. Aip (AH receptor-interacting protein) represses transcription of Esr1 [SIGNOR; PMID 21984905]
123. Arnt (Aryl hydrocarbon receptor nuclear translocator) induces transcription of Esr1 [ReMap, TRRUST, DoRothEA confidence B; PMID 17991765]
124. Bard1 (BRCA1-associated RING domain protein 1) induces transcription of Esr1 [TRRUST; PMID 20060929]
125. Barx2 (Homeobox protein BarH-like 2) induces transcription of Esr1 [TRRUST, DoRothEA confidence D; PMID 16636675]
126. Creb1 (Cyclic AMP-responsive element-binding protein 1) induces transcription of Esr1 [Pavlidis2021; PMID 20023170]
127. Foxe1 (Forkhead box protein E1) represses transcription of Esr1 [ExTRI, NTNU.Curated; PMID 22521644]
128. Foxp3 (Forkhead box protein P3) regulates transcription of Esr1 [HTRIdb; PMID 20554955]
129. Gata1 (Erythroid transcription factor) induces transcription of Esr1 [ExTRI, NTNU.Curated; PMID 12659635]
130. Hdac7 (Histone deacetylase 7) represses transcription of Esr1 [TRRUST; PMID 21078666]
131. Hdac9 represses transcription of Esr1 [TRRUST; PMID 19185986]
132. Hif1a (Hypoxia-inducible factor 1-alpha) induces transcription of Esr1 [ExTRI, ReMap, RegNetwork, TRED, DoRothEA confidence B; PMID 21458421]
133. Lef1 (Lymphoid enhancer-binding factor 1) represses transcription of Esr1 [GOA, TRRUST, DoRothEA confidence D; PMID 18794125]
134. Lmo4 (LIM domain transcription factor LMO4) induces transcription of Esr1 [TRRUST; PMID 16288053]
135. Nkx3-1 (Homeobox protein Nkx-3.1) represses transcription of Esr1 [GOA, TRRUST, DoRothEA confidence D; PMID 18794125]
136. Nr2e3 (Photoreceptor-specific nuclear receptor) induces transcription of Esr1 [ExTRI, NTNU.Curated, SIGNOR, TRRUST, DoRothEA confidence D; PMID 22174013]
137. Nr3c1 (Glucocorticoid receptor) represses transcription of Esr1 [ExTRI, NTNU.Curated; PMID 12130562]
138. Pias3 (E3 SUMO-protein ligase PIAS3) induces transcription of Esr1 [TRRUST; PMID 22174013]
139. Rbfox2 (RNA binding protein fox-1 homolog 2) represses transcription of Esr1 [GOA; PMID 11875103]
140. Runx2 (Runt-related transcription factor 2) represses transcription of Esr1 [DoRothEA-A, ExTRI, HTRI, HTRIdb, NTNU.Curated, TFactS, TRRUST, DoRothEA confidence A; PMID 17350616]
141. Snai2 (Zinc finger protein SNAI2) represses transcription of Esr1 [SIGNOR; PMID 20509143]
142. Stat1 induces transcription of Esr1 [ExTRI, KEGG, PAZAR, DoRothEA confidence A; PMID 20526365]
143. Vdr (Vitamin D3 receptor) represses transcription of Esr1 [ExTRI, NTNU.Curated; PMID 23744764]
144. Zeb1 (Zinc finger E-box-binding homeobox 1) represses transcription of Esr1 [ExTRI, NTNU.Curated; PMID 23285017]
145. Zeb2 (Zinc finger E-box-binding homeobox 2) induces transcription of Esr1 [ExTRI, NTNU.Curated; PMID 24771346]
146. Phosphorylation at Tyr54 by Abl1 [PhosphoSite, SIGNOR, phosphoELM; PMID 20101225]
147. Phosphorylation at Ser106 by Gsk3b [BEL-Large-Corpus, HPRD, KEA, PhosphoSite, SIGNOR, phosphoELM; PMID 10428798, 10949034, 16076840, 17570479, 8308015, 15212693]; Mnat1 [HPRD, KEA, PhosphoSite, phosphoELM; PMID 10428798, 10949034, 16076840, 8308015]; Mapk3 [HPRD, PhosphoNetworks, PhosphoSite, SIGNOR, phosphoELM; PMID 17615152, 18372406]; Mapk1 [HPRD, PhosphoSite, REACH, SIGNOR, Sparser, phosphoELM; PMID 17615152, 18372406]; Cdk2 [HPRD, KEA, PhosphoSite, SIGNOR, dbPTM, phosphoELM; PMID 17570479, 10428798]; Akt1 [SIGNOR; PMID 11108261]; Ccna2 [SIGNOR; PMID 10428798]; Cdk7 [HPRD, PhosphoNetworks, PhosphoSite, phosphoELM]; Nlk [PhosphoSite]; Mtor [PhosphoSite]; Cdk1 [HPRD, PhosphoSite, phosphoELM]; Cdk5 [HPRD, PhosphoSite, phosphoELM]; Cdk10 [HPRD, PhosphoSite, phosphoELM]; Cdk4 [HPRD, PhosphoSite, phosphoELM]; Cdk6 [HPRD, PhosphoSite, phosphoELM]; Cdk8 [HPRD, PhosphoSite, phosphoELM]; Cdk19 [HPRD, PhosphoSite, phosphoELM]; Cdk11b [HPRD, PhosphoSite, phosphoELM]; Cdk9 [HPRD, PhosphoSite, phosphoELM]; Cdk12 [HPRD, PhosphoSite, phosphoELM]; Cdk16 [HPRD, PhosphoSite, phosphoELM]; Cdk17 [HPRD, PhosphoSite, phosphoELM]; Cdk18 [HPRD, PhosphoSite, phosphoELM]; Cdk20 [HPRD, PhosphoSite, phosphoELM]
148. Phosphorylation at Ser108 by Mapk3 [SIGNOR; PMID 17615152, 18372406]; Mapk1 [SIGNOR; PMID 17615152, 18372406]; Gsk3b [SIGNOR; PMID 16076840]; Cdk2 [SIGNOR; PMID 10428798]; Cdk3 [SIGNOR; PMID 26202215]; Akt1 [SIGNOR; PMID 11108261]
149. Phosphorylation at Ser110 by Mapk3 [SIGNOR; PMID 17615152, 18372406]; Mapk1 [SIGNOR; PMID 17615152, 18372406]; Gsk3b [SIGNOR; PMID 16076840]; Cdk2 [SIGNOR; PMID 10428798]; Cdk3 [SIGNOR; PMID 26202215]; Akt1 [SIGNOR; PMID 11108261]
150. Dephosphorylation at Ser122 by Dusp22 [SIGNOR; PMID 17384676]
151. Phosphorylation at Ser122 by Mapk1 [HPRD, KEA, PhosphoSite, REACH, SIGNOR, Sparser, phosphoELM; PMID 10409727, 10949034, 12093745, 12118371, 15059947, 15461668, 15528270, 16076840, 7491495, 7838153, 9528769, 12466266, 17615152, 18372406]; Cdk7 [HPRD, KEA, PhosphoNetworks, PhosphoSite, REACH, SIGNOR, Sparser, phosphoELM; PMID 15461668, 10949034, 12093745, 12118371, 15059947, 15528270, 16076840, 7491495, 7838153, 9528769, 21328450, 23850489, 28423697, 32340192]; Gsk3b [BEL-Large-Corpus, HPRD, KEA, PhosphoNetworks, PhosphoSite, REACH, RLIMS-P, SIGNOR, Sparser, phosphoELM; PMID 10949034, 12093745, 12118371, 15059947, 15461668, 15528270, 16076840, 17570479, 7491495, 7838153, 9528769, 15212693, 17609434]; Mapk3 [BEL-Large-Corpus, HPRD, KEA, PhosphoNetworks, PhosphoSite, SIGNOR, phosphoELM; PMID 10949034, 12093745, 12118371, 15059947, 15461668, 15528270, 16076840, 7491495, 7838153, 9528769, 14680484, 15212693, 17615152]; Rps6ka1 [HPRD, KEA, PhosphoSite, phosphoELM; PMID 12093745, 9528769, 10949034, 12118371, 15059947, 15461668, 15528270, 16076840, 7491495, 7838153]; Mapkapk2 [KEA; PMID 10949034, 12093745, 12118371, 15059947, 15461668, 15528270, 16076840, 7491495, 7838153, 9528769]; Prkdc [REACH, RLIMS-P, SIGNOR, Sparser; PMID 20219974, 23850489]; Akt1 [REACH, SIGNOR, Sparser; PMID 11108261, 23169992]; Cdk2 [HPRD, PhosphoSite, SIGNOR, phosphoELM; PMID 10428798]; Mnat1 [SIGNOR; PMID 10949034]; Mapk14 [HPRD, PhosphoNetworks, PhosphoSite, SIGNOR, phosphoELM; PMID 15879307]; Cdk3 [SIGNOR; PMID 26202215]; Chuk [SIGNOR; PMID 15808510]; Dusp22 [SIGNOR; PMID 17384676]; Chuk [HPRD, PhosphoSite, SIGNOR, Sparser, phosphoELM; PMID 15808510]; Gtf2h2 [SIGNOR; PMID 10949034]; Ccna2 [SIGNOR; PMID 10428798]; Gtf2h3 [SIGNOR; PMID 10949034]; Gtf2h5 [SIGNOR; PMID 10949034]; Gtf2h1 [SIGNOR; PMID 10949034]; Gtf2h4 [SIGNOR; PMID 10949034]; Ercc2 [SIGNOR; PMID 10949034]; Mapk8 [HPRD, KEA, PhosphoSite, phosphoELM; PMID 17570479]; Rps6ka3 [HPRD, PhosphoSite, phosphoELM]; Nlk [HPRD, PhosphoSite, phosphoELM]; Mapk6 [HPRD, PhosphoSite, phosphoELM]; Mapk4 [HPRD, PhosphoSite, phosphoELM]; Mapk7 [HPRD, PhosphoSite, phosphoELM]; Mapk15 [HPRD, PhosphoSite, phosphoELM]; Mapk9 [HPRD, PhosphoSite, phosphoELM]; Rps6ka5 [HPRD, PhosphoSite, phosphoELM]; Rps6ka4 [HPRD, PhosphoSite, phosphoELM]; Rps6ka2 [HPRD, PhosphoSite, phosphoELM]; Rps6ka6 [HPRD, PhosphoSite, phosphoELM]; Rskr [HPRD, PhosphoSite, phosphoELM]
152. Phosphorylation at Ser171 by Rps6ka1 [HPRD, KEA, PhosphoSite, REACH, SIGNOR, Sparser, phosphoELM; PMID 11139588, 11432835, 11507039, 9528769, 7838153, 10411321, 21531565, 25336146, 30034315]; Rps6ka3 [HPRD, KEA, PhosphoSite, REACH, SIGNOR, Sparser, phosphoELM; PMID 11139588, 11432835, 11507039, 9528769, 17570479, 7838153, 19112174, 23936765]; Akt1 [HPRD, KEA, PhosphoSite, SIGNOR, phosphoELM; PMID 11139588, 11432835, 11507039, 17570479, 7838153, 9528769, 11108261]; Csnk2a1 [HPRD, KEA, PhosphoSite, phosphoELM; PMID 11139588, 11432835, 11507039, 7838153, 9528769]; Rps6ka2 [HPRD, KEA, PhosphoSite, phosphoELM; PMID 11139588, 11432835, 11507039, 7838153, 9528769]; Csnk2a2 [KEA; PMID 11139588, 11432835, 11507039, 7838153, 9528769]; Rps6kb1 [HPRD, PhosphoSite, REACH, SIGNOR, Sparser, phosphoELM; PMID 19925796, 23460185, 29128895, 7838153]; Ikbke [HPRD, PhosphoSite, REACH, RLIMS-P, SIGNOR, phosphoELM; PMID 19940156, 20863366, 23816933]; Aurka [PhosphoSite, SIGNOR, Sparser; PMID 24166501]; Rps6ka1 [SIGNOR; PMID 7838153]; Akt2 [SIGNOR; PMID 11139588]; Nlk [PhosphoSite]; Rps6ka5 [HPRD, PhosphoSite, phosphoELM]; Rps6ka4 [HPRD, PhosphoSite, phosphoELM]; Rps6ka6 [HPRD, PhosphoSite, phosphoELM]; Rskr [HPRD, PhosphoSite, phosphoELM]
153. Phosphorylation at Ser216 by Prkca [PhosphoSite]
154. Phosphorylation at Tyr223 by Abl1 [SIGNOR; PMID 20101225]
155. Phosphorylation at Ser240 by Prkaca [SIGNOR; PMID 9891036]
156. Methylation at Arg260 by Prmt1 [dbPTM; PMID 18657504]
157. Phosphorylation at Ser298 by Cdk2 [PhosphoSite, SIGNOR; PMID 23390529]; Mapk14 [PhosphoSite, RLIMS-P; PMID 22431515]
158. Phosphorylation at Ser309 by Prkaca [SIGNOR; PMID 15193262]; Aurka [SIGNOR; PMID 24166501]; Pak4 [SIGNOR; PMID 26554417]; Pak1 [SIGNOR; PMID 12374744]
159. Phosphorylation at Thr315 by Mapk14 [SIGNOR; PMID 12138194]
160. Phosphorylation at Ser342 by Cdk2 [PhosphoSite]
161. Dephosphorylation at Tyr541 by Ptpn3 [SIGNOR; PMID 26079946]
162. Phosphorylation at Tyr541 by Lck [SIGNOR; PMID 10571988, 9500442]; Src [SIGNOR; PMID 9500442]
163. Binding partners, no direction known: Arid5a [IntAct, Lit-BM-17; PMID 15941852]; Arnt [HINT, HPRD; PMID 15837795, 9611253]; Bag1 [BioGRID, HPRD; PMID 8524784]; Bcar1 [BioGRID, HPRD; PMID 19331827, 15020686]; Bcas2 [HPRD, Lit-BM-17; PMID 15694360]; Btf3 [Lit-BM-17, SPIKE; PMID 18025262]; Calb1 [KEGG]; Carm1 [KEGG, Wang]; Cdc25b [HPRD, Lit-BM-17; PMID 11689696]; Cdkn1a [HINT, HPRD; PMID 15743834, 17911387]; Cebpb [BioGRID, HINT, HPRD; PMID 7651415, 9817600]; Chd9 [HPRD, SPIKE; PMID 16554032, 17145710]; Cuedc2 [DOMINO, HPRD, SPIKE; PMID 17347654]; Ddx54 [HINT, HPRD, Lit-BM-17; PMID 12466272, 21182205]; Dnttip2 [HPRD, Lit-BM-17; PMID 15047147]; Esr1 [BioGRID, DIP, HINT, HPRD, IntAct, Lit-BM-17, NetPath; PMID 12198596, 23159625, 18474858, 19022902, 10619402, 11265755, 11278577, 11437591, 11682626, 11937504, 11953755, 12554772, 13679575, 15548008, 15658851, 15728727, 15893725, 16648639, 17034120, 17283072, 17289385, 17468738, 17485205, 17584613, 17614275, 17662603, 17949766, 18344977, 18722117, 20348541, 20924370, 21182205, 22355136, 22517684, 22927406, 23524984, 24771768, 25260197, 25500867, 25790336, 26407012, 26836308, 26928945, 27107013, 27870835, 28032978, 28042045, 28296398, 28306507, 29562737, 29725689, 29739819, 29915250, 30489256, 30732944, 31311734, 31523967, 31620239, 31721572, 32551022, 32910656, 33177154, 34006920, 34251202, 34452998, 35575456, 35859859, 36516582, 36517522, 36727211, 37037140, 37871388, 38045063, 7735836, 8221895, 9338790, 9600906, 9875847, 10409727, 10567404, 23065768, 19117995, 20353944, 23576398, 19876927]; Esrra [HINT, HPRD; PMID 12522104, 9395481, 9058380]; Flii [HINT, HPRD; PMID 14966289, 19720835]; Foxo4 [HPRD, SPIKE; PMID 11435445]; Gadd45g [HPRD, SPIKE; PMID 10872826, 16713569]; Gnai1 [HPRD, Wang; PMID 11369763]; Grip1 [HINT, IntAct, Lit-BM-17, SPIKE, Wang; PMID 17545996, 17932106, 9773983]; Hdac4 [BioGRID, HINT, Lit-BM-17; PMID 19893013, 16051668]; Hsp90aa1 [BioGRID, HINT, HPRD, MPPI; PMID 11911945, 9151675, 9222609, 9115298]; Hsp90ab1 [HINT, HPRD; PMID 36279628, 11795466]; Hspa4 [HINT, HPRD; PMID 20348541, 9222609, 15556606]; Kat5 [HINT, HPRD, InnateDB, Lit-BM-17; PMID 11591700, 22081016, 16260778, 17418098]; Kmt2b [HPRD, SPIKE; PMID 16603732, 17145710]; Macrod1 [HINT, IntAct; PMID 17914104, 20035625]; Mdm2 [HINT, HPRD, Lit-BM-17, SPIKE; PMID 10766163, 11178989, 17545634, 12897156, 16713569]
164. Binding partners, no direction known: Med1 [HINT, HPRD, Lit-BM-17; PMID 10760302, 10770935, 11867769, 12738788, 15886699, 18391015, 9653119]; Mta2 [HINT, SPIKE; PMID 16645043, 18451880]; Ncoa3 [BioGRID, HINT, HPRD, IntAct, LMPID, Lit-BM-17, SPIKE; PMID 15145444, 17646391, 18484708, 20181721, 10490106, 11050174, 11353774, 11389589, 12554772, 12630920, 12714702, 14766010, 18645020, 19491275, 25728767, 9192892, 9346901, 9765300, 20086010, 15383283, 16331275, 16923966, 17158759, 20392877, 21182203, 26153859, 26166704, 26487511, 16713569]; Ncoa6 [HINT, HPRD, Lit-BM-17, SPIKE; PMID 10567404, 10681503, 10866662, 11773444, 16794079, 26487511, 17145710]; Ncoa7 [BioGRID, HINT, HPRD; PMID 11971969, 9259327]; Nfkb1 [HINT, HPRD, InnateDB, IntAct; PMID 19350539, 7651415]; Nr2f1 [HINT, HPRD, Lit-BM-17; PMID 12093745, 9395481]; Pelp1 [Cui2007, HINT, HPRD, Wang; PMID 14963108, 21182205, 36351913, 11481323]; Pias3 [DIP, HPRD; PMID 11117529]; Pik3ca [InnateDB, Wang; PMID 11029009]; Pnrc2 [HINT, HPRD, Lit-BM-17, SPIKE; PMID 11574675, 15604093]; Ppargc1b [BioGRID, HINT, HPRD, Lit-BM-17; PMID 11854298, 17631495]; Ppp1cc [Lit-BM-17, SPIKE; PMID 17274640, 17145710]; Ppp5c [IntAct, Lit-BM-17, SPIKE; PMID 14764652]; Prdm2 [BioGRID, HPRD, Lit-BM-17; PMID 15282304, 10706618, 19746436]; Prmt2 [HINT, HPRD, IntAct, Lit-BM-17, SPIKE; PMID 12039952, 22093364, 17145710]; Psmc5 [HINT, HPRD; PMID 14702340, 8598193]; Rac3 [IntAct, Lit-BM-17; PMID 21217774]; Rbm39 [HINT, HPRD, Lit-BM-17; PMID 11704680, 15694343, 21182205]; Safb2 [HPRD, SPIKE; PMID 12660241]; Shc1 [HPRD, SPIKE, Wang; PMID 11773443, 16713569]; Smad2 [BioGRID, CancerCellMap, HPRD, NetPath, SPIKE, Wang; PMID 11555647]; Smad4 [CancerCellMap, HINT, HPRD, NetPath, SPIKE, Wang; PMID 11555647, 12576474]; Smarce1 [HINT, HPRD; PMID 12145209, 16538531, 17363140]; Sp1 [BioGRID, HINT, HPRD; PMID 15084343, 17656465, 10681512, 15705965, 16439465, 9328340, 9611253, 10446910, 15637147]; Sp3 [HPRD, IntAct; PMID 10816575]; Stat5a [BioGRID, DOMINO, HINT, HPRD, SPIKE; PMID 11682624, 15304355]; Strn [HPRD, Wang; PMID 15569929]; Tbp [BioGRID, HINT, HPRD, SPIKE; PMID 11595744, 9259327, 16713569]; Tram1 [HINT, Lit-BM-17; PMID 11014206, 12612084]
165. Binding partners, no direction known: Trpv5 [KEGG]; Tsc2 [HINT, HPRD, InnateDB; PMID 15039427, 15851513]; Ube2i [BioGRID, HINT, HPRD, Lit-BM-17; PMID 15961505, 15666801]; Ube3a [BioGRID, DIP, HINT; PMID 16314411, 22865929, 9891052, 23542176, 31329371]; Zbtb16 [HPRD, SPIKE; PMID 14521715]; Zbtb17 [DIP, HPRD; PMID 11117529]